L-kynurenine degradation in Erpetoichthys calabaricus

Class: Amino-acid degradation. Proteins placed by automatic annotation (unreviewed entries).

Sub-pathway: L-alanine and anthranilate from L-kynurenine
Step 1 of 1: kynureninase (EC 3.7.1.3). Genes: KYNU (A0A8C4SI37)
  L-kynurenine + H2O = anthranilate + L-alanine + H(+) [RHEA:16813]
  3-hydroxy-L-kynurenine + H2O = 3-hydroxyanthranilate + L-alanine + H(+) [RHEA:25143]

Sub-pathway: kynurenate from L-kynurenine
Step 1 of 2: kynurenine--oxoglutarate transaminase (EC 2.6.1.7); cysteine-S-conjugate beta-lyase (EC 4.4.1.13); kynurenine--glyoxylate transaminase (EC 2.6.1.63). Genes: KYAT3 (A0A8C4T3Z8)
  L-kynurenine + 2-oxoglutarate = kynurenate + L-glutamate + H2O [RHEA:65560]
  an S-substituted L-cysteine + H2O = a thiol + pyruvate + NH4(+) [RHEA:18121]
  L-kynurenine + glyoxylate = kynurenate + glycine + H2O [RHEA:65896]
  3-hydroxy-L-kynurenine + glyoxylate = xanthurenate + glycine + H2O [RHEA:65900]
